One subsystem of EMBL GEMs Rhodonellum psychrophilum GCM71 DSM 17998, a genome-scale metabolic model of Rhodonellum psychrophilum GCM71 DSM 17998: 7 reactions and 7 genes.
The model file names no subsystems; reactions are grouped by the subsystem or pathway that their identifiers have in BiGG, VMH, KEGG or MetaCyc, so a group may be only a fragment of its pathway.

reaction | equation | compartment | EC | gene rule | PMID
Acetyl CoA C acyltransferase  decanoyl CoA | Acetyl-CoA + Decanoyl CoA <=> 3-Oxododecanoyl-CoA + CoA | cytosol | 2.3.1.16 | WP_019595931.1 | -
Acetyl CoA C acyltransferase  dodecanoyl CoA | Acetyl-CoA + Dodecanoyl CoA n C120CoA <=> 3-Oxotetradecanoyl-CoA + CoA | cytosol | - | WP_019595931.1 | -
Acyl CoA dehydrogenase  2 methylbutnoyl CoA | O2 + 2 2-Methylbutanoyl-CoA => 2 H2O + 2 Trans-2-Methylbut-2-enoyl-CoA | cytosol | 1.3.99.2 | WP_019595930.1 or WP_026333512.1 | -
Acyl CoA dehydrogenase  decanoyl CoA | NAD+ + Decanoyl CoA <=> Trans-Dec-2-enoyl-CoA + H+ + NADH | cytosol | 1.1.1, 1.3.99.3 | WP_019595985.1 or WP_026333512.1 | -
Acyl CoA dehydrogenase  dodecanoyl CoA | NAD+ + Dodecanoyl CoA n C120CoA <=> H+ + NADH + Trans Dodec 2 enoyl CoA | cytosol | - | WP_019595985.1 or WP_026333512.1 | -
3 hydroxyacyl CoA dehydrogenase | NAD+ + 3-Hydroxy-2-methylpropanoate => H+ + NADH + S Methylmalonate semialdehyde | cytosol | - | WP_019595932.1 | -
B-ketoacyl synthetase (n-C14:0) | Acetyl-CoA + 17 H+ + 6 Malonyl-CoA + 12 NADPH => 6 CO2 + 7 CoA + 5 H2O + 12 NADP+ + Tetradecanoate (n-C14:0) | cytosol | 2.3.1.41 | WP_019599531.1 and WP_019600036.1 | -

Genes: WP_019595931.1, WP_019595930.1, WP_026333512.1, WP_019595985.1, WP_019595932.1, WP_019599531.1, WP_019600036.1

Subsystem: Lipids